L-lysine biosynthesis via DAP pathway in Hathewaya histolytica

Class: Amino-acid biosynthesis. Proteins placed by automatic annotation (unreviewed entries).

Sub-pathway: (S)-tetrahydrodipicolinate from L-aspartate
Step 1 of 4: aspartate kinase (EC 2.7.2.4). Genes: lysC (NCTC503_01416, A0A4U9RCY2)
  L-aspartate + ATP = 4-phospho-L-aspartate + ADP [RHEA:23776]
Step 2 of 4: aspartate-semialdehyde dehydrogenase (EC 1.2.1.11). Genes: asd (NCTC503_02045, A0A4U9RNP3)
  L-aspartate 4-semialdehyde + phosphate + NADP(+) = 4-phospho-L-aspartate + NADPH + H(+) [RHEA:24284]
Step 3 of 4: 4-hydroxy-tetrahydrodipicolinate synthase (EC 4.3.3.7). Genes: dapA (NCTC503_02046, A0A4U9RNE2)
  L-aspartate 4-semialdehyde + pyruvate = (2S,4S)-4-hydroxy-2,3,4,5-tetrahydrodipicolinate + H2O + H(+) [RHEA:34171]
Step 4 of 4: 4-hydroxy-tetrahydrodipicolinate reductase (EC 1.17.1.8). Genes: dapB (NCTC503_02047, A0A4U9RLX6)
  (S)-2,3,4,5-tetrahydrodipicolinate + NAD(+) + H2O = (2S,4S)-4-hydroxy-2,3,4,5-tetrahydrodipicolinate + NADH + H(+) [RHEA:35323]
  (S)-2,3,4,5-tetrahydrodipicolinate + NADP(+) + H2O = (2S,4S)-4-hydroxy-2,3,4,5-tetrahydrodipicolinate + NADPH + H(+) [RHEA:35331]

Sub-pathway: LL-2,6-diaminopimelate from (S)-tetrahydrodipicolinate (acetylase route)
Step 1 of 3: tetrahydrodipicolinate N-acetyltransferase (EC 2.3.1.89). Genes: dapD (NCTC503_02050, A0A4U9RNL8)
  (S)-2,3,4,5-tetrahydrodipicolinate + acetyl-CoA + H2O = L-2-acetamido-6-oxoheptanedioate + CoA [RHEA:13085]

Sub-pathway: DL-2,6-diaminopimelate from LL-2,6-diaminopimelate
Step 1 of 1: diaminopimelate epimerase (EC 5.1.1.7). Genes: dapF (NCTC503_01171, A0A4U9R8W8)
  (2S,6S)-2,6-diaminopimelate = meso-2,6-diaminopimelate [RHEA:15393]
